# Secondary metabolism > terpenoids > cycloartenol biosynthesis > squalene synthase

Organism: Malus domestica
Source: MapMan bin assignment (PLAZA 5.0)

Genes assigned to this bin (2):
- MD05G1056800
- MD10G1064900

Identifier: 9.1.5.1
Parent bin: Secondary metabolism > terpenoids > cycloartenol biosynthesis
